# DNA damage response > nonhomologous end-joining (NHEJ) repair > Ku70-Ku80 helicase complex > component KU70

Organism: Daucus carota
Source: MapMan bin assignment (PLAZA 5.0)

Genes assigned to this bin (2):
- DCAR_005495
- DCAR_005496

Identifier: 14.4.1.1
Parent bin: DNA damage response > nonhomologous end-joining (NHEJ) repair > Ku70-Ku80 helicase complex
